# External stimuli response > salinity

Organism: Spirodela polyrhiza
Source: MapMan bin assignment (PLAZA 5.0)

External stimuli response > salinity > SOS (Salt Overly Sensitive) signalling pathway (7):
- Spipo8G0050400
- Spipo21G0025000
- Spipo8G0061300
- Spipo0G0024000
- Spipo20G0012600
- Spipo23G0018000
- Spipo27G0021300

External stimuli response > salinity > gibberellin-abscisic acid signalling pathways crosstalk (2):
- Spipo10G0034200
- Spipo0G0167100

Identifier: 26.6
Parent bin: External stimuli response
Child terms with annotated genes: External stimuli response > salinity > SOS (Salt Overly Sensitive) signalling pathway (7); External stimuli response > salinity > gibberellin-abscisic acid signalling pathways crosstalk (2)
